Pentose phosphate pathway in Lelliottia amnigena
Subsystem of Lelliottia_amnigena_S43_bc43_testmultiplegenomes (TheMEMOLab/SalmonMicrobialGenomeAtlas_SMGA), a genome-scale metabolic model of Lelliottia amnigena. It holds 25 reactions and 55 genes.

- ATP + 2-deoxy-D-ribose -> 2-deoxy-D-ribose 5-phosphate(2-) + ADP + H+ in the cytosol. Deoxyribokinase (EC 2.7.1.15), encoded by Lelliottia_amnigena_S43_bc43__testmultiplegenomes.RAST.CDS.5050.
- 2-deoxy-D-ribose 5-phosphate(2-) <-> Acetaldehyde + Glyceraldehyde 3-phosphate in the cytosol. 2-Deoxy-D-ribose-5-phosphate acetaldehyde-lyase, encoded by Lelliottia_amnigena_S43_bc43__testmultiplegenomes.RAST.CDS.5500 or Lelliottia_amnigena_S43_bc43__testmultiplegenomes.RAST.CDS.5501.
- 2-Dehydro-3-deoxy-D-gluconate 6-phosphate <-> Glyceraldehyde 3-phosphate + Pyruvate in the cytosol. 2-dehydro-3-deoxy-D-gluconate-6-phosphate, encoded by Lelliottia_amnigena_S43_bc43__testmultiplegenomes.RAST.CDS.2470.
- Glyceraldehyde 3-phosphate + Sedoheptulose 7-phosphate <-> D-Erythrose 4-phosphate + D-Fructose 6-phosphate in the cytosol. Transaldolase (EC 2.2.1.2), encoded by Lelliottia_amnigena_S43_bc43__testmultiplegenomes.RAST.CDS.5552 or Lelliottia_amnigena_S43_bc43__testmultiplegenomes.RAST.CDS.5553 or Lelliottia_amnigena_S43_bc43__testmultiplegenomes.RAST.CDS.2669 or Lelliottia_amnigena_S43_bc43__testmultiplegenomes.RAST.CDS.2668 or Lelliottia_amnigena_S43_bc43__testmultiplegenomes.RAST.CDS.5554 or Lelliottia_amnigena_S43_bc43__testmultiplegenomes.RAST.CDS.2670.
- Sedoheptulose 1,7-bisphosphate <-> Dihydroxyacetone phosphate + D-Erythrose 4-phosphate in the cytosol. Sedoheptulose 1,7-bisphosphate D-glyceraldehyde-3-phosphate-lyase (EC 4.1.2, 4.1.2.13), encoded by (Lelliottia_amnigena_S43_bc43__testmultiplegenomes.RAST.CDS.3485 or Lelliottia_amnigena_S43_bc43__testmultiplegenomes.RAST.CDS.3484) or Lelliottia_amnigena_S43_bc43__testmultiplegenomes.RAST.CDS.1151.
- D-Erythrose 4-phosphate + D-xylulose 5-phosphate(2-) <-> D-Fructose 6-phosphate + Glyceraldehyde 3-phosphate in the cytosol. Transketolase (EC 2.2.1.1), encoded by (Lelliottia_amnigena_S43_bc43__testmultiplegenomes.RAST.CDS.3493 or Lelliottia_amnigena_S43_bc43__testmultiplegenomes.RAST.CDS.2672 or Lelliottia_amnigena_S43_bc43__testmultiplegenomes.RAST.CDS.3492 or Lelliottia_amnigena_S43_bc43__testmultiplegenomes.RAST.CDS.2674 or Lelliottia_amnigena_S43_bc43__testmultiplegenomes.RAST.CDS.2675 or Lelliottia_amnigena_S43_bc43__testmultiplegenomes.RAST.CDS.2673 or Lelliottia_amnigena_S43_bc43__testmultiplegenomes.RAST.CDS.3491) or (Lelliottia_amnigena_S43_bc43__testmultiplegenomes.RAST.CDS.1394 or Lelliottia_amnigena_S43_bc43__testmultiplegenomes.RAST.CDS.1393 or Lelliottia_amnigena_S43_bc43__testmultiplegenomes.RAST.CDS.1395 or Lelliottia_amnigena_S43_bc43__testmultiplegenomes.RAST.CDS.1392) or (Lelliottia_amnigena_S43_bc43__testmultiplegenomes.RAST.CDS.1397 or Lelliottia_amnigena_S43_bc43__testmultiplegenomes.RAST.CDS.1396 or Lelliottia_amnigena_S43_bc43__testmultiplegenomes.RAST.CDS.1398).
- alpha-D-Ribose 5-phosphate + D-xylulose 5-phosphate(2-) <-> Glyceraldehyde 3-phosphate + Sedoheptulose 7-phosphate in the cytosol. Transketolase (EC 2.2.1.1), encoded by (Lelliottia_amnigena_S43_bc43__testmultiplegenomes.RAST.CDS.2672 or Lelliottia_amnigena_S43_bc43__testmultiplegenomes.RAST.CDS.3493 or Lelliottia_amnigena_S43_bc43__testmultiplegenomes.RAST.CDS.3492 or Lelliottia_amnigena_S43_bc43__testmultiplegenomes.RAST.CDS.2675 or Lelliottia_amnigena_S43_bc43__testmultiplegenomes.RAST.CDS.2673 or Lelliottia_amnigena_S43_bc43__testmultiplegenomes.RAST.CDS.2674 or Lelliottia_amnigena_S43_bc43__testmultiplegenomes.RAST.CDS.3491) or (Lelliottia_amnigena_S43_bc43__testmultiplegenomes.RAST.CDS.1394 or Lelliottia_amnigena_S43_bc43__testmultiplegenomes.RAST.CDS.1393 or Lelliottia_amnigena_S43_bc43__testmultiplegenomes.RAST.CDS.1395 or Lelliottia_amnigena_S43_bc43__testmultiplegenomes.RAST.CDS.1392) or (Lelliottia_amnigena_S43_bc43__testmultiplegenomes.RAST.CDS.1397 or Lelliottia_amnigena_S43_bc43__testmultiplegenomes.RAST.CDS.1398 or Lelliottia_amnigena_S43_bc43__testmultiplegenomes.RAST.CDS.1396).
- ATP + Sedoheptulose 7-phosphate -> ADP + H+ + Sedoheptulose 1,7-bisphosphate in the cytosol. ATPSedoheptulose 7-phosphate 1-phosphotransferase (EC 2.7.1, 2.7.1.11), encoded by Lelliottia_amnigena_S43_bc43__testmultiplegenomes.RAST.CDS.4954.
- 2-Deoxy-D-ribose 1-phosphate <-> 2-deoxy-D-ribose 5-phosphate(2-) in the cytosol. 2-Deoxy-D-Ribose 1-Phosphate 1, 5-Phosphomutase Ec:5.4.2.7, encoded by Lelliottia_amnigena_S43_bc43__testmultiplegenomes.RAST.CDS.5503 or Lelliottia_amnigena_S43_bc43__testmultiplegenomes.RAST.CDS.5504.
- D-Glucose 6-phosphate + NADP+ <-> 6-phospho-D-glucono-1,5-lactone + H+ + NADPH in the cytosol. Glucose 6-Phosphate Dehydrogenase (EC 1.1.1.363, 1.1.1.49), encoded by Lelliottia_amnigena_S43_bc43__testmultiplegenomes.RAST.CDS.2472.
- 6-phospho-D-glucono-1,5-lactone + H2O -> 6-Phospho-D-gluconate + H+ in the cytosol. 6-Phosphogluconolactonase (EC 3.1.1.31), encoded by Lelliottia_amnigena_S43_bc43__testmultiplegenomes.RAST.CDS.6687.
- 6-Phospho-D-gluconate -> 2-Dehydro-3-deoxy-D-gluconate 6-phosphate + H2O in the cytosol. 6-phosphogluconate dehydratase (EC 4.2.1.12), encoded by Lelliottia_amnigena_S43_bc43__testmultiplegenomes.RAST.CDS.2471.
- 6-Phospho-D-gluconate + NADP+ -> CO2 + NADPH + D-ribulose 5-phosphate(2-) in the cytosol. Phosphogluconate Dehydrogenase (EC 1.1.1.351, 1.1.1.44), encoded by (Lelliottia_amnigena_S43_bc43__testmultiplegenomes.RAST.CDS.1023 or Lelliottia_amnigena_S43_bc43__testmultiplegenomes.RAST.CDS.1024 or Lelliottia_amnigena_S43_bc43__testmultiplegenomes.RAST.CDS.1022) or (Lelliottia_amnigena_S43_bc43__testmultiplegenomes.RAST.CDS.1022 or Lelliottia_amnigena_S43_bc43__testmultiplegenomes.RAST.CDS.1024 or Lelliottia_amnigena_S43_bc43__testmultiplegenomes.RAST.CDS.1023).
- D-ribulose 5-phosphate(2-) <-> D-xylulose 5-phosphate(2-) in the cytosol. Ribulose 5-Phosphate 3-Epimerase (EC 5.1.3.1), encoded by Lelliottia_amnigena_S43_bc43__testmultiplegenomes.RAST.CDS.4403 or Lelliottia_amnigena_S43_bc43__testmultiplegenomes.RAST.CDS.4404.
- alpha-D-Ribose 5-phosphate <-> D-ribulose 5-phosphate(2-) in the cytosol. Ribose-5-Phosphate Isomerase (EC 5.3.1.6), encoded by Lelliottia_amnigena_S43_bc43__testmultiplegenomes.RAST.CDS.3477.
- 6-Phospho-D-gluconate + NAD+ -> CO2 + NADH + D-ribulose 5-phosphate(2-) in the cytosol. phosphogluconate dehydrogenase, NAD-dependent, encoded by Lelliottia_amnigena_S43_bc43__testmultiplegenomes.RAST.CDS.1022 or Lelliottia_amnigena_S43_bc43__testmultiplegenomes.RAST.CDS.1024 or Lelliottia_amnigena_S43_bc43__testmultiplegenomes.RAST.CDS.1023.
- D-glucose [extracellular space] + H2O [extracellular space] + Ubiquinone-8 [cytosol] -> D-gluconate [extracellular space] + H+ [extracellular space] + Ubiquinol-8 [cytosol]. Glucose dehydrogenase (ubiquinone-8 as acceptor), encoded by (Lelliottia_amnigena_S43_bc43__testmultiplegenomes.RAST.CDS.6845 or Lelliottia_amnigena_S43_bc43__testmultiplegenomes.RAST.CDS.6846) or (Lelliottia_amnigena_S43_bc43__testmultiplegenomes.RAST.CDS.5769 or Lelliottia_amnigena_S43_bc43__testmultiplegenomes.RAST.CDS.5771 or Lelliottia_amnigena_S43_bc43__testmultiplegenomes.RAST.CDS.5770).
- ATP + D-gluconate -> 6-Phospho-D-gluconate + ADP + H+ in the cytosol. gluconokinase (EC 2.7.1.12), encoded by Lelliottia_amnigena_S43_bc43__testmultiplegenomes.RAST.CDS.4535 or Lelliottia_amnigena_S43_bc43__testmultiplegenomes.RAST.CDS.4537 or Lelliottia_amnigena_S43_bc43__testmultiplegenomes.RAST.CDS.4536.
- alpha-D-Ribose 1-phosphate <-> alpha-D-Ribose 5-phosphate in the cytosol. Phosphopentomutase (EC 5.4.2, 5.4.2.2, 5.4.2.7), encoded by Lelliottia_amnigena_S43_bc43__testmultiplegenomes.RAST.CDS.5504 or Lelliottia_amnigena_S43_bc43__testmultiplegenomes.RAST.CDS.5503.
- ATP + alpha-D-Ribose 5-phosphate <-> AMP + H+ + 5-Phospho-alpha-D-ribose 1-diphosphate in the cytosol. Phosphoribosylpyrophosphate Synthetase (EC 2.7.6.1), encoded by Lelliottia_amnigena_S43_bc43__testmultiplegenomes.RAST.CDS.2337.
- ATP + D-Ribose 1,5-bisphosphate -> ADP + 5-Phospho-alpha-D-ribose 1-diphosphate in the cytosol. ribose-1,5-bisphosphokinase (EC 2.7.4.23), encoded by Lelliottia_amnigena_S43_bc43__testmultiplegenomes.RAST.CDS.142 or Lelliottia_amnigena_S43_bc43__testmultiplegenomes.RAST.CDS.143.
- ATP + D-ribose -> ADP + H+ + alpha-D-Ribose 5-phosphate in the cytosol. Ribokinase (EC 2.7.1.15), encoded by Lelliottia_amnigena_S43_bc43__testmultiplegenomes.RAST.CDS.5050.
- ATP + D-ribulose -> ADP + H+ + D-ribulose 5-phosphate(2-) in the cytosol. D-Ribulokinase, encoded by Lelliottia_amnigena_S43_bc43__testmultiplegenomes.RAST.CDS.5612 or Lelliottia_amnigena_S43_bc43__testmultiplegenomes.RAST.CDS.5613 or Lelliottia_amnigena_S43_bc43__testmultiplegenomes.RAST.CDS.5611.
- ATP + L-Ribulose -> ADP + H+ + L-Ribulose 5-phosphate in the cytosol. L-ribulokinase (L-ribulose) (EC 2.7.1.16), encoded by Lelliottia_amnigena_S43_bc43__testmultiplegenomes.RAST.CDS.5611 or Lelliottia_amnigena_S43_bc43__testmultiplegenomes.RAST.CDS.5613 or Lelliottia_amnigena_S43_bc43__testmultiplegenomes.RAST.CDS.5612.
- ATP + D-xylulose -> ADP + H+ + D-xylulose 5-phosphate(2-) in the cytosol. Xylulokinase (EC 2.7.1.17), encoded by Lelliottia_amnigena_S43_bc43__testmultiplegenomes.RAST.CDS.372 or Lelliottia_amnigena_S43_bc43__testmultiplegenomes.RAST.CDS.373.